Organism: Homo sapiens

Predicted complexes listed under this subunit:
1. WHR1, [this subunit] [hu.MAP2]
2. [this subunit], ZNF764 [hu.MAP2]
3. MAP7D1, [this subunit] [hu.MAP3]
4. FGD1, [this subunit], PHF3 [hu.MAP3]
5. NEBL, [this subunit], ZNF764 [hu.MAP2]
6. MAP7D1, [this subunit], HASPIN [hu.MAP3]
7. ATP1B2, TFAM, [this subunit], RTN4 [hu.MAP]
8. ATP1B2, [this subunit], TMT1B, RTN4 [hu.MAP]
9. ATP1B2, ARL6IP1, [this subunit], RTN4 [hu.MAP]
10. MAP7D1, [this subunit], HASPIN, PNMA2 [hu.MAP3]
11. NEBL, [this subunit], ZNF764, TRIM39, SUFU [hu.MAP2]
12. SH3PXD2B, NEBL, WHR1, [this subunit], ZNF764 [hu.MAP2]
13. VAC14, [this subunit], RABEPK, FIG4, PIKFYVE [Compleat, NetworkBlast]
14. IMPDH1, WHR1, [this subunit], WDR25, QTGAL, ATG4D, KMT5C, ARHGEF39, SMCR8, ANKRD9, SLC25A44, RIPOR3, GUCD1, SDHC, TRIM6, SETD4 [hu.MAP2]

Subunit: SH3PXD2A